Malonyl-CoA biosynthesis in Paludisphaera borealis

Class: Lipid metabolism. Proteins placed by automatic annotation (unreviewed entries).

Sub-pathway: malonyl-CoA from acetyl-CoA
Step 1 of 1: biotin carboxylase (EC 6.3.4.14). Genes: accC (BSF38_00106, A0A1U7CID8)
  N(6)-biotinyl-L-lysyl-[protein] + hydrogencarbonate + ATP = N(6)-carboxybiotinyl-L-lysyl-[protein] + ADP + phosphate + H(+) [RHEA:13501]
Step 1 of 1: acetyl-CoA carboxytransferase (EC 2.1.3.15). Genes: accA (BSF38_01012, A0A1U7CKX2), accD (BSF38_04129, A0A1U7CUH3)
  N(6)-carboxybiotinyl-L-lysyl-[protein] + acetyl-CoA = N(6)-biotinyl-L-lysyl-[protein] + malonyl-CoA [RHEA:54728]
